A KEGG organism pathway
Organism: Paenibacillus chitinolyticus (Prokaryotes > Bacteria > Bacilli > Paenibacillus)
Projected from a reference pathway through KEGG orthologs, so not all of it need apply to this organism.

## Reaction sequence 1
Step 1: Pyruvate => (S)-2-Acetolactate. (S)-2-Acetolactate + CO2 <=> 2 Pyruvate (R00226, EC 2.2.1.6). Catalysed by acetolactate synthase I/II/III large subunit: ilvB (PC41400_05850), PC41400_16245; acetolactate synthase I/III small subunit: PC41400_05855.
Step 2: (S)-2-Acetolactate <=> 3-Hydroxy-3-methyl-2-oxobutanoic acid (R05071, EC 1.1.1.86). Catalysed by ketol-acid reductoisomerase: PC41400_05860.
Step 3: 3-Hydroxy-3-methyl-2-oxobutanoic acid <=> (R)-2,3-Dihydroxy-3-methylbutanoate. (R)-2,3-Dihydroxy-3-methylbutanoate + NADP+ <=> 3-Hydroxy-3-methyl-2-oxobutanoic acid + NADPH + H+ (R04440, EC 1.1.1.86). Catalysed by ketol-acid reductoisomerase: PC41400_05860.
Alternative to steps 2-3: (S)-2-Acetolactate => (R)-2,3-Dihydroxy-3-methylbutanoate. (R)-2,3-Dihydroxy-3-methylbutanoate + NADP+ <=> (S)-2-Acetolactate + NADPH + H+ (R04439, EC 1.1.1.86). Catalysed by ketol-acid reductoisomerase: PC41400_05860.
Step 4: (R)-2,3-Dihydroxy-3-methylbutanoate => 3-Methyl-2-oxobutanoic acid. (R)-2,3-Dihydroxy-3-methylbutanoate <=> 3-Methyl-2-oxobutanoic acid + H2O (R04441, EC 4.2.1.9). Catalysed by dihydroxy-acid dehydratase: ilvD (PC41400_16405).
Step 5: 3-Methyl-2-oxobutanoic acid => L-Valine. L-Valine + 2-Oxoglutarate <=> 3-Methyl-2-oxobutanoic acid + L-Glutamate (R01214, EC 2.6.1.42). Catalysed by branched-chain amino acid aminotransferase: ilvE (PC41400_24315).
Step 6: New starting compound: 2-Oxobutanoate => (S)-2-Aceto-2-hydroxybutanoate. Pyruvate + 2-Oxobutanoate <=> (S)-2-Aceto-2-hydroxybutanoate + CO2 (R08648, EC 2.2.1.6). Catalysed by acetolactate synthase I/II/III large subunit: ilvB, PC41400_16245; acetolactate synthase I/III small subunit: PC41400_05855.
Step 7: (S)-2-Aceto-2-hydroxybutanoate <=> (R)-3-Hydroxy-3-methyl-2-oxopentanoate (R05069, EC 1.1.1.86). Catalysed by ketol-acid reductoisomerase: PC41400_05860.
Step 8: (R)-3-Hydroxy-3-methyl-2-oxopentanoate <=> (R)-2,3-Dihydroxy-3-methylpentanoate. (R)-2,3-Dihydroxy-3-methylpentanoate + NADP+ <=> (R)-3-Hydroxy-3-methyl-2-oxopentanoate + NADPH + H+ (R05068, EC 1.1.1.86). Catalysed by ketol-acid reductoisomerase: PC41400_05860.
Step 9: (R)-2,3-Dihydroxy-3-methylpentanoate => (S)-3-Methyl-2-oxopentanoic acid. (R)-2,3-Dihydroxy-3-methylpentanoate <=> (S)-3-Methyl-2-oxopentanoic acid + H2O (R05070, EC 4.2.1.9). Catalysed by dihydroxy-acid dehydratase: ilvD.
Step 10: (S)-3-Methyl-2-oxopentanoic acid => L-Isoleucine. L-Isoleucine + 2-Oxoglutarate <=> (S)-3-Methyl-2-oxopentanoic acid + L-Glutamate (R02199, EC 2.6.1.42). Catalysed by branched-chain amino acid aminotransferase: ilvE.

## Reaction sequence 2
Step 1: 3-Methyl-2-oxobutanoic acid + Acetyl-CoA => alpha-Isopropylmalate. alpha-Isopropylmalate + CoA <=> Acetyl-CoA + 3-Methyl-2-oxobutanoic acid + H2O (R01213, EC 2.3.3.13). Catalysed by 2-isopropylmalate synthase: PC41400_04905, PC41400_05865, PC41400_10105, PC41400_16255.
Step 2: alpha-Isopropylmalate <=> (2R,3S)-3-Isopropylmalate. alpha-Isopropylmalate <=> 2-Isopropylmaleate + H2O (R03968, EC 4.2.1.33). Catalysed by 3-isopropylmalate/(R)-2-methylmalate dehydratase large subunit: leuC (PC41400_12190); 3-isopropylmalate/(R)-2-methylmalate dehydratase small subunit: leuD (PC41400_12195). Then: (2R,3S)-3-Isopropylmalate <=> 2-Isopropylmaleate + H2O (R04001, EC 4.2.1.33). Catalysed by 3-isopropylmalate/(R)-2-methylmalate dehydratase large subunit: leuC; 3-isopropylmalate/(R)-2-methylmalate dehydratase small subunit: leuD.
Step 3: (2R,3S)-3-Isopropylmalate => 4-Methyl-2-oxopentanoate. (2R,3S)-3-Isopropylmalate + NAD+ <=> (2S)-2-Isopropyl-3-oxosuccinate + NADH + H+ (R04426, EC 1.1.1.85). Catalysed by 3-isopropylmalate dehydrogenase: leuB (PC41400_05875). Then: 4-Methyl-2-oxopentanoate + CO2 <=> (2S)-2-Isopropyl-3-oxosuccinate (R01652). Non-enzymatic.

## Reaction sequence 3 (genes listed for only part of it)
Step 1: Pyruvate => (R)-2-Methylmalate. Reaction R07399. No gene is listed for this step.
Step 2: (R)-2-Methylmalate => 2-Methylmaleate. (R)-2-Methylmalate <=> 2-Methylmaleate + H2O (R03896, EC 4.2.1.35). Catalysed by 3-isopropylmalate/(R)-2-methylmalate dehydratase large subunit: leuC; 3-isopropylmalate/(R)-2-methylmalate dehydratase small subunit: leuD.
Step 3: 2-Methylmaleate => D-erythro-3-Methylmalate. 2-Methylmaleate + H2O <=> D-erythro-3-Methylmalate (R03898, EC 4.2.1.35). Catalysed by 3-isopropylmalate/(R)-2-methylmalate dehydratase large subunit: leuC; 3-isopropylmalate/(R)-2-methylmalate dehydratase small subunit: leuD.
Step 4: D-erythro-3-Methylmalate => 2-Oxobutanoate. 2-Oxobutanoate + CO2 + NADH + H+ <=> D-erythro-3-Methylmalate + NAD+ (R00994, EC 1.1.1.85). Catalysed by 3-isopropylmalate dehydrogenase: leuB.

## Further reactions
L-Threonine => 2-Oxobutanoate. L-Threonine <=> 2-Oxobutanoate + Ammonia (R00996, EC 4.3.1.19). Catalysed by threonine dehydratase: PC41400_00215.
L-Leucine <=> 4-Methyl-2-oxopentanoate. L-Leucine + 2-Oxoglutarate <=> 4-Methyl-2-oxopentanoate + L-Glutamate (R01090, EC 2.6.1.42). Catalysed by branched-chain amino acid aminotransferase: ilvE.

This pathway is Valine, leucine and isoleucine biosynthesis - Paenibacillus chitinolyticus.
KEGG pathway pchi00290
Class: Metabolism > Amino acid metabolism

## Modules complete in this genome
Valine/isoleucine biosynthesis, pyruvate => valine / 2-oxobutanoate => isoleucine (M00019)
Isoleucine biosynthesis, threonine => 2-oxobutanoate => isoleucine (M00570)
Leucine biosynthesis, 2-oxoisovalerate => 2-oxoisocaproate (M00432)
